L-glutamine degradation I

Organism: Brassica oleracea var. oleracea
Source: Boleracea_oleraceaCyc enzyme list, placed on PMN pathways by enzyme name (computationally predicted pathway/genome database)

Identifier: GLUTAMINDEG-PWY
Pathway class: L-glutamine Degradation
Linked pathways: L-glutamate -> L-glutamate degradation II
Evidence in the reference record: experimental

Summary (from the reference record of this pathway):
General Background

L-glutamine is the amino group donor for many cellular biosynthetic reactions and serves as a storage reservoir of ammonia, playing an important role in nitrogen metabolism. In eukaryotes, L-glutamine is converted to L-glutamate by glutaminase, the enzyme responsible for L-glutamine catabolism. In plants, bacteria, and archaea, L-glutamine can also be converted to L-glutamate by the reversible glutamate synthase reaction, also known as GOGAT for glutamine: α-oxoglutarate aminotransferase (see pathway glutamine degradation II). [Voet04, Gottschalk86]

About This Pathway

Wild-type Escherichia coli K-12 grows only poorly on L-glutamine as the sole source of carbon, although mutants that gain the ability to utilize L-glutamine can be isolated easily [PMID 6115851]. In contrast, L-glutamine supports rapid growth as the sole source of nitrogen, although growth is biphasic with a transition in mid-log phase [PMID 12218022]. No mutants unable to utilize L-glutamine as the sole source of nitrogen have been identified.

Two enzymes able to degrade L-glutamine, glutaminase and glutaminase B, were purified from Escherichia coli B; no mutants were identified at the time, and thus the identity of the genes encoding them has not been established. Recently, two genes encoding glutaminases with properties resembling those of glutaminase A and B have been identified in Escherichia coli K-12 [PMID 18459799]. Reviewed in Reitzer, L., Catabolism of Amino Acids and Related Compounds, Module 3.4.7 [ECOSAL].

Steps:
1. L-glutamine + H2O => L-glutamate + ammonia + H+ (EC 3.5.1.38, 3.5.1.2; GLUTAMIN-RXN)
   enzyme: glutaminase, encoded by Bo6g109090, Bo3g001450, Bo3g005490, Bo1g124790, Bo3g065090, Bo9g181380, Bo3g022740, Bo3g134320, Bo7g105380, Bo2g024800, Bo1g022350, Bo9g035440, Bo4g190740, Bo2g132350, Bo2g001260, Bo3g115100, Bo4g021100, Bo3g107940, Bo5g064420, Bo2g100290, Bo1g157660, Bo1g139050, Bo9g175420, Bo2g055750, Bo3g083140, Bo9g075810, Bo2g024780, Bo9g074360, Bo1g047800, Bo4g039200, Bo4g187460, Bo9g128440, Bo3g171020, Bo7g107100, Bo01383s010, Bo8g032360, Bo5g061100, Bo7g115900, Bo9g108260, Bo3g134300, Bo06753s010, Bo2g159120, Bo3g035470, Bo3g100610, Bo5g133320, Bo02862s010, Bo4g137920, Bo7g041290, Bo9g143670, Bo2g064190, Bo1g051420, Bo3g022630

Genes (52): Bo6g109090, Bo3g001450, Bo3g005490, Bo1g124790, Bo3g065090, Bo9g181380, Bo3g022740, Bo3g134320, Bo7g105380, Bo2g024800, Bo1g022350, Bo9g035440, Bo4g190740, Bo2g132350, Bo2g001260, Bo3g115100, Bo4g021100, Bo3g107940, Bo5g064420, Bo2g100290, Bo1g157660, Bo1g139050, Bo9g175420, Bo2g055750, Bo3g083140, Bo9g075810, Bo2g024780, Bo9g074360, Bo1g047800, Bo4g039200, Bo4g187460, Bo9g128440, Bo3g171020, Bo7g107100, Bo01383s010, Bo8g032360, Bo5g061100, Bo7g115900, Bo9g108260, Bo3g134300, Bo06753s010, Bo2g159120, Bo3g035470, Bo3g100610, Bo5g133320, Bo02862s010, Bo4g137920, Bo7g041290, Bo9g143670, Bo2g064190, Bo1g051420, Bo3g022630
